L-arginine biosynthesis in Buchnera aphidicola (Thelaxes californica)

Class: Amino-acid biosynthesis. Proteins placed by automatic annotation (unreviewed entries).

Sub-pathway: N(2)-acetyl-L-ornithine from L-glutamate
Step 1 of 4: amino-acid N-acetyltransferase (EC 2.3.1.1). Genes: argA (D9V80_01780, A0A4D6YLM8)
  L-glutamate + acetyl-CoA = N-acetyl-L-glutamate + CoA + H(+) [RHEA:24292]
Step 3 of 4: N-acetyl-gamma-glutamyl-phosphate reductase (EC 1.2.1.38). Genes: argC (D9V80_00220, A0A4D6YA10)
  N-acetyl-L-glutamate 5-semialdehyde + phosphate + NADP(+) = N-acetyl-L-glutamyl 5-phosphate + NADPH + H(+) [RHEA:21588]

Sub-pathway: carbamoyl phosphate from bicarbonate
Step 1 of 1: carbamoyl-phosphate synthase (glutamine-hydrolyzing) (EC 6.3.5.5). Genes: carA (D9V80_00595, A0A4D6YA64)
  hydrogencarbonate + L-glutamine + 2 ATP + H2O = carbamoyl phosphate + L-glutamate + 2 ADP + phosphate + 2 H(+) [RHEA:18633]
  L-glutamine + H2O = L-glutamate + NH4(+) [RHEA:15889]
Step 1 of 1: carbamoyl-phosphate synthase (glutamine-hydrolyzing) (EC 6.3.5.5); carbamoyl-phosphate synthase (ammonia) (EC 6.3.4.16). Genes: carB (D9V80_00590, A0A4D6Y9I7)
  hydrogencarbonate + L-glutamine + 2 ATP + H2O = carbamoyl phosphate + L-glutamate + 2 ADP + phosphate + 2 H(+) [RHEA:18633]
  hydrogencarbonate + NH4(+) + 2 ATP = carbamoyl phosphate + 2 ADP + phosphate + 2 H(+) [RHEA:18029]

Sub-pathway: L-arginine from L-ornithine and carbamoyl phosphate
Step 2 of 3: argininosuccinate synthase (EC 6.3.4.5). Genes: argG (D9V80_00230, A0A4D6YB22)
  L-citrulline + L-aspartate + ATP = 2-(N(omega)-L-arginino)succinate + AMP + diphosphate + H(+) [RHEA:10932]
Step 3 of 3: argininosuccinate lyase (EC 4.3.2.1). Genes: argH (D9V80_00235, A0A4D6YKZ5)
  2-(N(omega)-L-arginino)succinate = fumarate + L-arginine [RHEA:24020]
